A KEGG organism pathway
Organism: Enterobacter lignolyticus SCF1 (Prokaryotes > Bacteria > Enterobacteria > Pluralibacter)
Genes are placed on KEGG's reference pathway by orthology. The organism may not use every step.

Reaction sequence 1
1. Nitrate => Nitrite. Nitrite + Acceptor + H2O <=> Nitrate + Reduced acceptor (R00798, EC 1.7.99.-). Catalysed by nitrate reductase / nitrite oxidoreductase, alpha subunit: Entcl_2059, Entcl_2355; nitrate reductase / nitrite oxidoreductase, beta subunit: Entcl_2060, Entcl_2356; nitrate reductase gamma subunit: Entcl_2062, Entcl_2358. Alternatively: Nitrate + Hydroquinone <=> Nitrite + Quinone + H2O (R09497, EC 1.7.5.1). Catalysed by nitrate reductase / nitrite oxidoreductase, alpha subunit: Entcl_2059, Entcl_2355; nitrate reductase / nitrite oxidoreductase, beta subunit: Entcl_2060, Entcl_2356; nitrate reductase gamma subunit: Entcl_2062, Entcl_2358.
2. Nitrite => Ammonia. Ammonia + 3 NAD+ + 2 H2O <=> Nitrite + 3 NADH + 3 H+ (R00787, EC 1.7.1.15). Catalysed by nitrite reductase (NADH) large subunit: Entcl_0361; nitrite reductase (NADH) small subunit: Entcl_0360.

Further reactions
Carbamoyl phosphate => Carbamate. ATP + Carbamate <=> ADP + Carbamoyl phosphate (R01395, EC 2.7.2.2). Catalysed by carbamate kinase: Entcl_0076, Entcl_2788, Entcl_3900.
Ammonia => L-Glutamine. ATP + L-Glutamate + Ammonia <=> ADP + Orthophosphate + L-Glutamine (R00253, EC 6.3.1.2). Catalysed by glutamine synthetase: Entcl_4384.
L-Glutamate <=> Ammonia. L-Glutamate + NAD+ + H2O <=> 2-Oxoglutarate + Ammonia + NADH + H+ (R00243, EC 1.4.1.3). Catalysed by glutamate dehydrogenase (NAD(P)+): Entcl_2279.
L-Glutamate <=> Ammonia. L-Glutamate + NADP+ + H2O <=> 2-Oxoglutarate + Ammonia + NADPH + H+ (R00248, EC 1.4.1.13, 1.4.1.3, 1.4.1.4). Catalysed by glutamate dehydrogenase (NAD(P)+): Entcl_2279; glutamate dehydrogenase (NADP+): Entcl_2600; glutamate synthase (NADPH) large chain: Entcl_0485; glutamate synthase (NADPH) small chain: Entcl_0484.
L-Glutamine => L-Glutamate. 2 L-Glutamate + NADP+ <=> L-Glutamine + 2-Oxoglutarate + NADPH + H+ (R00114, EC 1.4.1.13). Catalysed by glutamate synthase (NADPH) large chain: Entcl_0485; glutamate synthase (NADPH) small chain: Entcl_0484.
CO2 => HCO3-. HCO3- + H+ <=> CO2 + H2O (R10092, EC 4.2.1.1). Catalysed by carbonic anhydrase: Entcl_0971, Entcl_3600.
HCO3- + Cyanate => Carbamate. Cyanate + H+ + HCO3- <=> CO2 + Carbamate (R03546, EC 4.2.1.104). Catalysed by cyanate lyase: Entcl_0970.
Hydroxylamine => Ammonia. Ammonia + NAD+ + H2O <=> Hydroxylamine + NADH + H+ (R00143, EC 1.7.99.1). Catalysed by hydroxylamine reductase: Entcl_2917.

Other genes on the map
Entcl_2058: nitrite transporter [K02575]
Entcl_2354: nitrite transporter [K02575]

Compounds on the reference map, across all species
Oxygen; CO2; Ammonia; L-Glutamate; Formate; L-Glutamine; Nitrite; Carbamoyl phosphate; Hydroxylamine; Nitrate; HCO3-; Formamide; Nitric oxide; Nitrogen; Nitrile; Nitrous oxide; Cyanate; Carbamate; Hydrazine; Nitroalkane

Name of this pathway: Nitrogen metabolism - Enterobacter lignolyticus SCF1
KEGG pathway esc00910
Class: Metabolism > Energy metabolism

The biological process of the nitrogen cycle is a complex interplay among different microorganisms catalyzing different reactions, where nitrogen is found in various oxidation states ranging from +5 in nitrate to -3 in ammonia. The core nitrogen cycle involves four reduction pathways and two oxidation pathways. Nitrogen fixation is the process of reducing atmospheric molecular nitrogen to ammonia, a biologically useful reduced form incorporated into amino acids and other vital compounds. The ability of fixing atmospheric nitrogen by the nitrogenase enzyme complex is present in restricted prokaryotes (diazotrophs). The other reduction pathways are assimilatory nitrate reduction and dissimilatory nitrate reduction both for conversion to ammonia, and denitrification. Denitrification is a respiration in which nitrate or nitrite is reduced as a terminal electron acceptor under low oxygen or anoxic conditions, producing gaseous nitrogen compounds (N2, NO and N2O) to the atmosphere. The two oxidation pathways are nitrification and anaerobic ammonium oxidation (anammox). Nitrification is the oxidation of ammonia (NH3) with oxygen into nitrite followed by the oxidation of nitrite into nitrate. The first step is performed by ammonia-oxidizing microorganisms (e.g., Nitrosomonas and Nitrosococcus) and the second step by nitrite-oxidizing microorganisms (e.g., Nitrobacter). Anammox is a biochemical process of oxidizing ammonium (NH4+) into dinitrogen gas (N2) using nitrite as an electron acceptor. It occurs in the anammoxosome, a membrane bound compartment inside the cytoplasm, of anammox bacteria (e.g., Planctomycetes).

Modules complete in this genome
Dissimilatory nitrate reduction, nitrate => ammonia (M00530)

Related pathways
Arginine biosynthesis; Alanine, aspartate and glutamate metabolism; Cyanoamino acid metabolism; Glyoxylate and dicarboxylate metabolism; Methane metabolism; Other carbon fixation pathways
